MapMan bin: Carbohydrate metabolism > starch metabolism > degradation > hydrolysis and phosphorolysis > amylase activities > beta amylase
Species: Erigeron canadensis
Database: MapMan bin assignment (PLAZA 5.0)
Identifier: 3.2.3.3.1.2
Parent bin: Carbohydrate metabolism > starch metabolism > degradation > hydrolysis and phosphorolysis > amylase activities

Genes assigned to this bin (6):
- ECA233G1779
- ECA233G5920
- ECA236G3665
- ECA240G3803
- ECA246G0917
- ECA246G4839
